Glycerophospholipid metabolism in Fontibacillus phaseoli

Class: Membrane lipid metabolism. Proteins placed by automatic annotation (unreviewed entries).

Member: glycerol-3-phosphate dehydrogenase [NAD(P)(+)] (EC 1.1.1.94); glycerol-3-phosphate dehydrogenase (NAD(+)) (EC 1.1.1.8). Genes: gpsA (DFP94_101839, A0A369BNR5)
  sn-glycerol 3-phosphate + NAD(+) = dihydroxyacetone phosphate + NADH + H(+) [RHEA:11092]
  sn-glycerol 3-phosphate + NADP(+) = dihydroxyacetone phosphate + NADPH + H(+) [RHEA:11096]
Member: heptaprenylglyceryl phosphate synthase (EC 2.5.1.n9). Genes: pcrB (DFP94_10512, A0A369BEJ5)
  sn-glycerol 1-phosphate + all-trans-heptaprenyl diphosphate = 3-heptaprenyl-sn-glycero-1-phosphate + diphosphate [RHEA:33495]
